Pentose phosphate pathway - Sulfurovum mangrovi
KEGG pathway smab00030
Organism: Sulfurovum mangrovi (Prokaryotes > Bacteria > Campylobacterota > Sulfurovum)
The steps and any description are KEGG's general ones. This genome's genes are matched to them by orthology.
Class: Metabolism > Carbohydrate metabolism

Pentose phosphate pathway, non-oxidative phase, fructose-6P => ribose-5P (module M00007, complete in this genome)
1. D-Fructose 6-phosphate + D-Glyceraldehyde 3-phosphate <=> D-Erythrose 4-phosphate + D-Xylulose 5-phosphate (R01067, EC 2.2.1.1). Catalysed by transketolase: tkt (LN246_00995).
2. D-Erythrose 4-phosphate + D-Fructose 6-phosphate <=> Sedoheptulose 7-phosphate + D-Glyceraldehyde 3-phosphate. Sedoheptulose 7-phosphate + D-Glyceraldehyde 3-phosphate <=> D-Erythrose 4-phosphate + D-Fructose 6-phosphate (R08575, EC 2.2.1.2). Catalysed by transaldolase: LN246_11315.
3. Sedoheptulose 7-phosphate + D-Glyceraldehyde 3-phosphate <=> D-Ribose 5-phosphate + D-Xylulose 5-phosphate (R01641, EC 2.2.1.1). Catalysed by transketolase: tkt.
4. D-Xylulose 5-phosphate <=> D-Ribulose 5-phosphate. D-Ribulose 5-phosphate <=> D-Xylulose 5-phosphate (R01529, EC 5.1.3.1). Catalysed by ribulose-phosphate 3-epimerase: rpe (LN246_11745).
5. D-Ribulose 5-phosphate <=> D-Ribose 5-phosphate. D-Ribose 5-phosphate <=> D-Ribulose 5-phosphate (R01056, EC 5.3.1.6). Catalysed by ribose 5-phosphate isomerase B: rpiB (LN246_05655).

Entner-Doudoroff pathway, glucose-6P => glyceraldehyde-3P + pyruvate (module M00008, complete in this genome)
1. beta-D-Glucose 6-phosphate => D-Glucono-1,5-lactone 6-phosphate. beta-D-Glucose 6-phosphate + NADP+ <=> D-Glucono-1,5-lactone 6-phosphate + NADPH + H+ (R02736, EC 1.1.1.363, 1.1.1.49). Catalysed by glucose-6-phosphate 1-dehydrogenase: zwf (LN246_08815).
2. D-Glucono-1,5-lactone 6-phosphate => 6-Phospho-D-gluconate. D-Glucono-1,5-lactone 6-phosphate + H2O <=> 6-Phospho-D-gluconate (R02035, EC 3.1.1.31). Catalysed by 6-phosphogluconolactonase: pgl (LN246_08810).
3. 6-Phospho-D-gluconate => 2-Dehydro-3-deoxy-6-phospho-D-gluconate. 6-Phospho-D-gluconate <=> 2-Dehydro-3-deoxy-6-phospho-D-gluconate + H2O (R02036, EC 4.2.1.12). Catalysed by phosphogluconate dehydratase: edd (LN246_08805).
4. 2-Dehydro-3-deoxy-6-phospho-D-gluconate <=> D-Glyceraldehyde 3-phosphate + Pyruvate (R05605, EC 4.1.2.14). Catalysed by 2-dehydro-3-deoxyphosphogluconate aldolase / (4S)-4-hydroxy-2-oxoglutarate aldolase: eda (LN246_08800).

Pentose phosphate pathway (Pentose phosphate cycle) (module M00004, partly present)
1. beta-D-Glucose 6-phosphate => D-Glucono-1,5-lactone 6-phosphate. Reaction R02736 (zwf), as in step 1 of module M00008. Alternatively: beta-D-Glucose 6-phosphate + NAD+ <=> D-Glucono-1,5-lactone 6-phosphate + NADH + H+ (R10907, EC 1.1.1.363). Catalysed by glucose-6-phosphate 1-dehydrogenase: zwf.
2. D-Glucono-1,5-lactone 6-phosphate => 6-Phospho-D-gluconate. Reaction R02035 (pgl), as in step 2 of module M00008.
3. 6-Phospho-D-gluconate => D-Ribulose 5-phosphate. Reaction R01528 or R10221. No gene is listed for this step.
4. D-Ribulose 5-phosphate <=> D-Xylulose 5-phosphate. Reaction R01529 (rpe), as in step 4 of module M00007.
5. From the product of step 3: D-Ribulose 5-phosphate <=> D-Ribose 5-phosphate. Reaction R01056 (rpiB), as in step 5 of module M00007.
6. D-Ribose 5-phosphate + D-Xylulose 5-phosphate <=> Sedoheptulose 7-phosphate + D-Glyceraldehyde 3-phosphate. Reaction R01641 (tkt), as in step 3 of module M00007.
7. Sedoheptulose 7-phosphate + D-Glyceraldehyde 3-phosphate <=> D-Erythrose 4-phosphate + D-Fructose 6-phosphate. Reaction R08575 (LN246_11315), as in step 2 of module M00007.
8. D-Erythrose 4-phosphate + D-Xylulose 5-phosphate <=> D-Fructose 6-phosphate + D-Glyceraldehyde 3-phosphate. Reaction R01067 (tkt), as in step 1 of module M00007.
9. D-Fructose 6-phosphate <=> alpha-D-Glucose 6-phosphate. alpha-D-Glucose 6-phosphate <=> D-Fructose 6-phosphate (R13199, EC 5.3.1.9). Catalysed by glucose-6-phosphate isomerase: LN246_10865.
10. alpha-D-Glucose 6-phosphate <=> beta-D-Glucose 6-phosphate (R02739, EC 5.3.1.9). Catalysed by glucose-6-phosphate isomerase: LN246_10865.

Further reactions
D-Fructose 1,6-bisphosphate <=> D-Glyceraldehyde 3-phosphate. D-Fructose 1,6-bisphosphate <=> Glycerone phosphate + D-Glyceraldehyde 3-phosphate (R01068, EC 4.1.2.13). Catalysed by fructose-bisphosphate aldolase, class I: LN246_04835; fructose-bisphosphate aldolase, class II: fbaA (LN246_10195).
D-Ribose 5-phosphate <=> 5-Phospho-alpha-D-ribose 1-diphosphate. ATP + D-Ribose 5-phosphate <=> AMP + 5-Phospho-alpha-D-ribose 1-diphosphate (R01049, EC 2.7.6.1). Catalysed by ribose-phosphate pyrophosphokinase: LN246_05050.
D-Fructose 1,6-bisphosphate => D-Fructose 6-phosphate. D-Fructose 1,6-bisphosphate + H2O <=> D-Fructose 6-phosphate + Orthophosphate (R00762, EC 3.1.3.11). Catalysed by fructose-1,6-bisphosphatase I: LN246_05155.
alpha-D-Glucose 6-phosphate <=> beta-D-Fructose 6-phosphate (R02740, EC 5.3.1.9). Catalysed by glucose-6-phosphate isomerase: LN246_10865.
D-Glycerate => 2-Phospho-D-glycerate. D-Glycerate + ATP <=> 2-Phospho-D-glycerate + ADP (R08572, EC 2.7.1.165). Catalysed by glycerate 2-kinase: LN246_08840.
alpha-D-Ribose 1-phosphate <=> D-Ribose 5-phosphate (R01057, EC 5.4.2.2). Catalysed by phosphoglucomutase: pgm (LN246_08820); phosphomannomutase / phosphoglucomutase: LN246_10860.

Modules complete in this genome
PRPP biosynthesis, ribose-5P => PRPP (M00005)
Pentose phosphate pathway, non-oxidative phase, fructose-6P => ribose-5P (M00007)
Entner-Doudoroff pathway, glucose-6P => glyceraldehyde-3P + pyruvate (M00008)
